Folate biosynthesis in Basfia succiniciproducens JF4016

Genome GCF_011455875.1 (Gammaproteobacteria); 7 of 9 orthologous groups present.

- FolE, GTP cyclohydrolase I (COG0302; EC 3.5.4.16): A4G13_RS03000 (WP_011200219.1, 218 aa)
- NIF3, GTP cyclohydrolase II (COG0327; EC 3.5.4.16): A4G13_RS04820 (WP_090654943.1, 256 aa)
- FolB, Dihydroneopterin aldolase (COG1539; EC 4.1.2.25): A4G13_RS06490 (WP_090656291.1, 118 aa)
- FolK, 7,8-dihydro-6-hydroxymethylpterin-pyrophosphokinase (COG0801; EC 2.7.6.3): A4G13_RS02395 (WP_090654575.1, 161 aa)
- FolP, Dihydropteroate synthase (COG0294; EC 2.5.1.15): A4G13_RS02610 (WP_090654464.1, 275 aa)
- FolC, Folylpolyglutamate synthase/Dihydrofolate synthase (COG0285; EC 6.3.2.12;EC 6.3.2.17): A4G13_RS03585 (WP_090653743.1, 441 aa)
- FolA, Dihydrofolate reductase (COG0262; EC 1.5.1.3): A4G13_RS06340 (WP_090656243.1, 161 aa)
Not found in this genome: FolE2 (COG1469), PhoA (COG1785)
